Siroheme biosynthesis in Friedmanniomyces simplex

Class: Porphyrin-containing compound metabolism. Proteins placed by automatic annotation (unreviewed entries).

Sub-pathway: sirohydrochlorin from precorrin-2
Step 1 of 1: precorrin-2 dehydrogenase (EC 1.3.1.76). Genes: B0A55_05481 (A0A4U0XGE7)
  precorrin-2 + NAD(+) = sirohydrochlorin + NADH + 2 H(+) [RHEA:15613]
